Siroheme biosynthesis in Mycolicibacterium mucogenicum DSM 44124

Class: Porphyrin-containing compound metabolism. Proteins placed by automatic annotation (unreviewed entries).

Sub-pathway: sirohydrochlorin from precorrin-2
Step 1 of 1: precorrin-2 dehydrogenase (EC 1.3.1.76). Genes: cobA (C1S78_011580, A0A8E4W5C5)
  precorrin-2 + NAD(+) = sirohydrochlorin + NADH + 2 H(+) [RHEA:15613]
